Oxidative phosphorylation - Fretibacter rubidus
KEGG pathway frb00190
Organism: Fretibacter rubidus (Prokaryotes > Bacteria > Alphaproteobacteria > Fretibacter)
The steps and any description are KEGG's general ones. This genome's genes are matched to them by orthology.
Only part of this genome's gene assignments is listed here.
Class: Metabolism > Energy metabolism

Reactions
Succinate + Quinone => Fumarate + Hydroquinone. Quinone + Succinate <=> Hydroquinone + Fumarate (R02164, EC 1.3.5.1). Catalysed by succinate dehydrogenase flavoprotein subunit: sdhA (AB6B37_01535); succinate dehydrogenase cytochrome b subunit: sdhC (AB6B37_01525).
Ubiquinone + NADH + H+ => Ubiquinol + NAD+. Ubiquinone + NADH + H+ + 4 H+ <=> Ubiquinol + NAD+ + 4 H+ (R11945, EC 7.1.1.2). Catalysed by NADH-quinone oxidoreductase subunit A: ndhC (AB6B37_05850); NADH-quinone oxidoreductase subunit E: nuoE (AB6B37_05880); NADH-quinone oxidoreductase subunit F: nuoF (AB6B37_05885); NADH-quinone oxidoreductase subunit G: nuoG (AB6B37_05890); NADH-quinone oxidoreductase subunit H: nuoH (AB6B37_05895); NADH-quinone oxidoreductase subunit I: nuoI (AB6B37_05900); NADH-quinone oxidoreductase subunit K: nuoK (AB6B37_05910); NADH-quinone oxidoreductase subunit L: nuoL (AB6B37_05915); NADH-quinone oxidoreductase subunit N: nuoN (AB6B37_05925).

Other genes on the map
ccoN (AB6B37_10300): cytochrome c oxidase cbb3-type subunit I [K00404; EC 7.1.1.9]
ccoO (AB6B37_10305): cytochrome c oxidase cbb3-type subunit II [K00405]
ccoP (AB6B37_10315): cytochrome c oxidase cbb3-type subunit III [K00406]
petA (AB6B37_01745): ubiquinol-cytochrome c reductase iron-sulfur subunit [K00411; EC 7.1.1.8]
cydB (AB6B37_10890): cytochrome bd ubiquinol oxidase subunit II [K00426; EC 7.1.1.7]
ppa (AB6B37_14070): inorganic pyrophosphatase [K01507; EC 3.6.1.1]
AB6B37_12710: F0F1 ATP synthase subunit A [K02108]
atpA (AB6B37_09625): F-type H+/Na+-transporting ATPase subunit alpha [K02111; EC 7.1.2.2, 7.2.2.1]
atpD (AB6B37_09615): F-type H+/Na+-transporting ATPase subunit beta [K02112; EC 7.1.2.2, 7.2.2.1]
cyoE (AB6B37_04365): heme o synthase [K02257; EC 2.5.1.141]
ctaD (AB6B37_04360): cytochrome c oxidase subunit I [K02274; EC 7.1.1.9]
coxB (AB6B37_04355): cytochrome c oxidase subunit II [K02275; EC 7.1.1.9]
AB6B37_04380: cytochrome c oxidase subunit 3 [K02276; EC 7.1.1.9]

Modules complete in this genome
Cytochrome c oxidase, cbb3-type (M00156)
NADH:quinone oxidoreductase, prokaryotes (M00144)
Cytochrome bc1 complex respiratory unit (M00151)
Cytochrome c oxidase, prokaryotes (M00155)
F-type ATPase, prokaryotes and chloroplasts (M00157)
